Organism: Mycobacterium parmense. Proteins placed by automatic annotation (unreviewed entries).

Member: 3-carboxyethylcatechol 2,3-dioxygenase (EC 1.13.11.16). Genes: mhpB_1 (MPRM_49940, A0A7I7Z3J5)
  3-(2,3-dihydroxyphenyl)propanoate + O2 = (2Z,4E)-2-hydroxy-6-oxonona-2,4-dienedioate + H(+) [RHEA:23840]
  (2E)-3-(2,3-dihydroxyphenyl)prop-2-enoate + O2 = (2Z,4E,7E)-2-hydroxy-6-oxonona-2,4,7-trienedioate + H(+) [RHEA:25054]
Member: 3-(3-hydroxy-phenyl)propanoic acid hydroxylase (EC 1.14.13.127). Genes: mhpA_2 (MPRM_49930, A0A7I7Z250)
  3-(3-hydroxyphenyl)propanoate + NADH + O2 + H(+) = 3-(2,3-dihydroxyphenyl)propanoate + NAD(+) + H2O [RHEA:24785]
  (2E)-3-(3-hydroxyphenyl)prop-2-enoate + NADH + O2 + H(+) = (2E)-3-(2,3-dihydroxyphenyl)prop-2-enoate + NAD(+) + H2O [RHEA:27846]

Pathway: 3-phenylpropanoate degradation (aromatic compound metabolism) in Mycobacterium parmense.
